CTP biosynthesis via de novo pathway in Nonomuraea deserti

Class: Pyrimidine metabolism. Proteins placed by automatic annotation (unreviewed entries).

Sub-pathway: UDP from UMP (UMPK route)
Step 1 of 1: UMP kinase (EC 2.7.4.22). Genes: pyrH (E1292_24860, A0A4R4VGU1)
  UMP + ATP = UDP + ADP [RHEA:24400]

Sub-pathway: CTP from UDP
Step 2 of 2: CTP synthase (glutamine hydrolyzing) (EC 6.3.4.2). Genes: pyrG (E1292_08765, A0A4R4VV81)
  UTP + L-glutamine + ATP + H2O = CTP + L-glutamate + ADP + phosphate + 2 H(+) [RHEA:26426]
  L-glutamine + H2O = L-glutamate + NH4(+) [RHEA:15889]
  UTP + NH4(+) + ATP = CTP + ADP + phosphate + 2 H(+) [RHEA:16597]
